Organism: Ceratophyllum demersum
Source: MapMan bin assignment (PLAZA 5.0)

Genes assigned to this bin (1):
- CDE10G0909

MapMan bin: Cell cycle organisation > cell cycle control > regulation > regulatory kinase (WEE1)
Identifier: 13.1.2.4
Parent bin: Cell cycle organisation > cell cycle control > regulation
